# Protein translocation > peroxisome > PEX19 insertion system > PEX3-recruiting component PEX16

Organism: Malus domestica
Source: MapMan bin assignment (PLAZA 5.0)

Genes assigned to this bin (2):
- MD02G1195800
- MD02G1195700

Identifier: 23.4.2.3
Parent bin: Protein translocation > peroxisome > PEX19 insertion system
